Protein sumoylation in Ceyx cyanopectus

Class: Protein modification. Proteins placed by automatic annotation (unreviewed entries).

Other members. Genes: Pias2 (CEYCYA_R09830, A0A7L4MSZ3), Pias1 (CEYCYA_R11207, A0A7L4MXG9)
